MapMan bin: Cell wall organisation > hemicellulose > arabinogalactan > biosynthesis > beta-1,6-galactosyltransferase
Species: Brassica napus
Database: MapMan bin assignment (PLAZA 5.0)
Identifier: 21.2.5.1.2
Parent bin: Cell wall organisation > hemicellulose > arabinogalactan > biosynthesis

Genes assigned to this bin (2):
- C05p06380
- A06p05300
